A KEGG organism pathway
Organism: Acanthisitta chloris (rifleman) (Eukaryotes > Animals > Birds > Passeriformes)
Projected from a reference pathway through KEGG orthologs, so not all of it need apply to this organism.

## Interactions and regulation (reference wiring, genes placed by orthology)
* Key: -> activation, -| inhibition, => induced expression, =| repressed expression, --- binding, -+- dissociation, ..> indirect effect, -/- lost interaction, ... state change.
* NFS1 -> MPST/103800656 [TST]
* 103802386 [MOCS2B] --- 103802388 [MOCS2A]

## Genes
* NFS1 (103800159): cysteine desulfurase, mitochondrial [K04487; EC 2.8.1.7]
* 103800656: thiosulfate sulfurtransferase-like [K01011; EC 2.8.1.1, 2.8.1.2]
* MPST (103811054): 3-mercaptopyruvate sulfurtransferase [K01011; EC 2.8.1.1, 2.8.1.2]
* URM1 (103800105): ubiquitin-related modifier 1 [K12161]
* CTU2 (103807951): cytoplasmic tRNA 2-thiolation protein 2 [K14169]
* 103802388: molybdopterin synthase sulfur carrier subunit-like [K21232]
* 103802386: molybdopterin synthase catalytic subunit [K03635; EC 2.8.1.12]

The pathway described above: Sulfur relay system - Acanthisitta chloris (rifleman)
KEGG pathway achl04122
Class: Genetic Information Processing > Folding, sorting and degradation
